Organism: Lentzea aerocolonigenes. Proteins placed by automatic annotation (unreviewed entries).

Member: beta-ketoacyl-[acyl-carrier-protein] synthase III (EC 2.3.1.180). Genes: fabH (UK23_44485, A0A0F0GI07), fabH (UK23_33510, A0A0F0GIY9), fabH (UK23_33600, A0A0F0GJ00), fabH (UK23_16115, A0A0F0H1H4), fabH (UK23_00135, A0A0F0HI84)
  malonyl-[ACP] + acetyl-CoA + H(+) = 3-oxobutanoyl-[ACP] + CO2 + CoA [RHEA:12080]
Member: beta-ketoacyl-[acyl-carrier-protein] synthase I (EC 2.3.1.41); beta-ketoacyl-[acyl-carrier-protein] synthase II (EC 2.3.1.179). Genes: UK23_00125 (A0A0F0HF29)
  a fatty acyl-[ACP] + malonyl-[ACP] + H(+) = a 3-oxoacyl-[ACP] + holo-[ACP] + CO2 [RHEA:22836]
  (9Z)-hexadecenoyl-[ACP] + malonyl-[ACP] + H(+) = 3-oxo-(11Z)-octadecenoyl-[ACP] + holo-[ACP] + CO2 [RHEA:55040]
Other members. Genes: acpP (UK23_00130, A0A0F0HGN1)

Pathway: fatty acid biosynthesis (lipid metabolism) in Lentzea aerocolonigenes.
